MapMan bin: Nucleotide metabolism > pyrimidines > catabolism > cytidine deaminase
Species: Avicennia marina
Database: MapMan bin assignment (PLAZA 5.0)
Identifier: 6.2.4.2
Parent bin: Nucleotide metabolism > pyrimidines > catabolism

Genes assigned to this bin (3):
- MSTRG.17772
- MSTRG.19521
- MSTRG.6051
